Organism: Luteipulveratus mongoliensis. Proteins placed by automatic annotation (unreviewed entries).

Sub-pathway: L-kynurenine from L-tryptophan
Step 1 of 2: tryptophan 2,3-dioxygenase (EC 1.13.11.11). Genes: kynA (VV02_10745, A0A0K1JI22)
  L-tryptophan + O2 = N-formyl-L-kynurenine [RHEA:24536]

Pathway: L-tryptophan degradation via kynurenine pathway (amino-acid degradation) in Luteipulveratus mongoliensis.
